Sme2.5_00589.1_g00013.1 targets (part 2 of 2)
Solanum melongena, PlantRegMap

Method: promoter scan with the factor's binding motif, no further support

Genes with the motif in their promoter, continued:
Sme2.5_04277.1_g00005.1, Sme2.5_04280.1_g00003.1, Sme2.5_04291.1_g00003.1, Sme2.5_04310.1_g00003.1, Sme2.5_04315.1_g00006.1, Sme2.5_04330.1_g00004.1, Sme2.5_04332.1_g00002.1, Sme2.5_04339.1_g00002.1, Sme2.5_04350.1_g00008.1, Sme2.5_04351.1_g00003.1, Sme2.5_04351.1_g00004.1, Sme2.5_04352.1_g00002.1, Sme2.5_04361.1_g00002.1, Sme2.5_04362.1_g00005.1, Sme2.5_04380.1_g00014.1, Sme2.5_04383.1_g00001.1, Sme2.5_04397.1_g00005.1, Sme2.5_04406.1_g00003.1, Sme2.5_04408.1_g00003.1, Sme2.5_04418.1_g00002.1, Sme2.5_04426.1_g00001.1, Sme2.5_04431.1_g00004.1, Sme2.5_04432.1_g00003.1, Sme2.5_04432.1_g00008.1, Sme2.5_04454.1_g00002.1,
Sme2.5_04491.1_g00003.1, Sme2.5_04496.1_g00003.1, Sme2.5_04506.1_g00003.1, Sme2.5_04515.1_g00001.1, Sme2.5_04515.1_g00002.1, Sme2.5_04528.1_g00002.1, Sme2.5_04528.1_g00003.1, Sme2.5_04533.1_g00002.1, Sme2.5_04534.1_g00002.1, Sme2.5_04538.1_g00002.1, Sme2.5_04538.1_g00003.1, Sme2.5_04541.1_g00005.1, Sme2.5_04554.1_g00002.1, Sme2.5_04557.1_g00001.1, Sme2.5_04575.1_g00001.1, Sme2.5_04582.1_g00006.1, Sme2.5_04583.1_g00003.1, Sme2.5_04583.1_g00008.1, Sme2.5_04591.1_g00002.1, Sme2.5_04593.1_g00005.1, Sme2.5_04594.1_g00003.1, Sme2.5_04612.1_g00002.1, Sme2.5_04615.1_g00005.1, Sme2.5_04637.1_g00004.1, Sme2.5_04666.1_g00004.1,
Sme2.5_04667.1_g00004.1, Sme2.5_04670.1_g00006.1, Sme2.5_04677.1_g00006.1, Sme2.5_04686.1_g00004.1, Sme2.5_04693.1_g00001.1, Sme2.5_04707.1_g00006.1, Sme2.5_04716.1_g00001.1, Sme2.5_04717.1_g00002.1, Sme2.5_04719.1_g00005.1, Sme2.5_04743.1_g00003.1, Sme2.5_04745.1_g00006.1, Sme2.5_04749.1_g00005.1, Sme2.5_04750.1_g00002.1, Sme2.5_04756.1_g00004.1, Sme2.5_04759.1_g00001.1, Sme2.5_04759.1_g00002.1, Sme2.5_04759.1_g00010.1, Sme2.5_04791.1_g00004.1, Sme2.5_04799.1_g00004.1, Sme2.5_04801.1_g00002.1, Sme2.5_04802.1_g00002.1, Sme2.5_04814.1_g00004.1, Sme2.5_04819.1_g00002.1, Sme2.5_04820.1_g00002.1, Sme2.5_04825.1_g00006.1,
Sme2.5_04831.1_g00001.1, Sme2.5_04844.1_g00004.1, Sme2.5_04848.1_g00005.1, Sme2.5_04858.1_g00002.1, Sme2.5_04861.1_g00004.1, Sme2.5_04861.1_g00008.1, Sme2.5_04866.1_g00005.1, Sme2.5_04874.1_g00004.1, Sme2.5_04883.1_g00005.1, Sme2.5_04884.1_g00001.1, Sme2.5_04885.1_g00004.1, Sme2.5_04899.1_g00002.1, Sme2.5_04899.1_g00003.1, Sme2.5_04913.1_g00001.1, Sme2.5_04914.1_g00002.1, Sme2.5_04918.1_g00002.1, Sme2.5_04919.1_g00009.1, Sme2.5_04935.1_g00001.1, Sme2.5_04940.1_g00001.1, Sme2.5_04942.1_g00003.1, Sme2.5_04951.1_g00001.1, Sme2.5_04978.1_g00002.1, Sme2.5_04981.1_g00001.1, Sme2.5_04985.1_g00004.1, Sme2.5_04999.1_g00003.1,
Sme2.5_05003.1_g00004.1, Sme2.5_05004.1_g00001.1, Sme2.5_05006.1_g00001.1, Sme2.5_05006.1_g00002.1, Sme2.5_05006.1_g00008.1, Sme2.5_05010.1_g00004.1, Sme2.5_05019.1_g00001.1, Sme2.5_05020.1_g00008.1, Sme2.5_05028.1_g00002.1, Sme2.5_05069.1_g00004.1, Sme2.5_05069.1_g00005.1, Sme2.5_05082.1_g00003.1, Sme2.5_05085.1_g00001.1, Sme2.5_05087.1_g00002.1, Sme2.5_05093.1_g00002.1, Sme2.5_05094.1_g00005.1, Sme2.5_05097.1_g00003.1, Sme2.5_05099.1_g00003.1, Sme2.5_05101.1_g00003.1, Sme2.5_05105.1_g00009.1, Sme2.5_05115.1_g00001.1, Sme2.5_05151.1_g00001.1, Sme2.5_05153.1_g00001.1, Sme2.5_05153.1_g00002.1, Sme2.5_05161.1_g00001.1,
Sme2.5_05173.1_g00004.1, Sme2.5_05195.1_g00004.1, Sme2.5_05204.1_g00001.1, Sme2.5_05205.1_g00006.1, Sme2.5_05218.1_g00002.1, Sme2.5_05230.1_g00001.1, Sme2.5_05232.1_g00002.1, Sme2.5_05232.1_g00003.1, Sme2.5_05246.1_g00005.1, Sme2.5_05248.1_g00004.1, Sme2.5_05269.1_g00003.1, Sme2.5_05273.1_g00009.1, Sme2.5_05273.1_g00011.1, Sme2.5_05282.1_g00001.1, Sme2.5_05291.1_g00002.1, Sme2.5_05298.1_g00002.1, Sme2.5_05300.1_g00002.1, Sme2.5_05302.1_g00001.1, Sme2.5_05309.1_g00001.1, Sme2.5_05322.1_g00001.1, Sme2.5_05322.1_g00004.1, Sme2.5_05323.1_g00008.1, Sme2.5_05331.1_g00004.1, Sme2.5_05348.1_g00003.1, Sme2.5_05360.1_g00004.1,
Sme2.5_05361.1_g00003.1, Sme2.5_05376.1_g00008.1, Sme2.5_05376.1_g00009.1, Sme2.5_05381.1_g00004.1, Sme2.5_05386.1_g00002.1, Sme2.5_05394.1_g00001.1, Sme2.5_05427.1_g00003.1, Sme2.5_05440.1_g00007.1, Sme2.5_05444.1_g00007.1, Sme2.5_05462.1_g00001.1, Sme2.5_05462.1_g00004.1, Sme2.5_05465.1_g00002.1, Sme2.5_05475.1_g00004.1, Sme2.5_05477.1_g00001.1, Sme2.5_05493.1_g00001.1, Sme2.5_05498.1_g00001.1, Sme2.5_05504.1_g00002.1, Sme2.5_05514.1_g00002.1, Sme2.5_05540.1_g00003.1, Sme2.5_05542.1_g00002.1, Sme2.5_05542.1_g00003.1, Sme2.5_05545.1_g00003.1, Sme2.5_05555.1_g00001.1, Sme2.5_05568.1_g00002.1, Sme2.5_05568.1_g00003.1,
Sme2.5_05575.1_g00005.1, Sme2.5_05590.1_g00001.1, Sme2.5_05592.1_g00005.1, Sme2.5_05596.1_g00002.1, Sme2.5_05597.1_g00004.1, Sme2.5_05620.1_g00002.1, Sme2.5_05621.1_g00010.1, Sme2.5_05627.1_g00002.1, Sme2.5_05661.1_g00001.1, Sme2.5_05666.1_g00002.1, Sme2.5_05667.1_g00002.1, Sme2.5_05668.1_g00001.1, Sme2.5_05670.1_g00002.1, Sme2.5_05672.1_g00002.1, Sme2.5_05672.1_g00003.1, Sme2.5_05690.1_g00003.1, Sme2.5_05714.1_g00004.1, Sme2.5_05722.1_g00001.1, Sme2.5_05729.1_g00003.1, Sme2.5_05730.1_g00004.1, Sme2.5_05731.1_g00001.1, Sme2.5_05733.1_g00005.1, Sme2.5_05733.1_g00006.1, Sme2.5_05750.1_g00003.1, Sme2.5_05752.1_g00003.1,
Sme2.5_05802.1_g00002.1, Sme2.5_05806.1_g00005.1, Sme2.5_05808.1_g00004.1, Sme2.5_05823.1_g00001.1, Sme2.5_05823.1_g00004.1, Sme2.5_05824.1_g00001.1, Sme2.5_05830.1_g00003.1, Sme2.5_05833.1_g00005.1, Sme2.5_05841.1_g00001.1, Sme2.5_05842.1_g00004.1, Sme2.5_05864.1_g00008.1, Sme2.5_05900.1_g00002.1, Sme2.5_05905.1_g00001.1, Sme2.5_05909.1_g00002.1, Sme2.5_05926.1_g00004.1, Sme2.5_05937.1_g00001.1, Sme2.5_05937.1_g00002.1, Sme2.5_05937.1_g00003.1, Sme2.5_05944.1_g00003.1, Sme2.5_05955.1_g00002.1, Sme2.5_05962.1_g00002.1, Sme2.5_05994.1_g00002.1, Sme2.5_05998.1_g00002.1, Sme2.5_06000.1_g00004.1, Sme2.5_06012.1_g00005.1,
Sme2.5_06015.1_g00005.1, Sme2.5_06020.1_g00005.1, Sme2.5_06021.1_g00004.1, Sme2.5_06059.1_g00003.1, Sme2.5_06075.1_g00009.1, Sme2.5_06082.1_g00003.1, Sme2.5_06092.1_g00001.1, Sme2.5_06099.1_g00007.1, Sme2.5_06110.1_g00006.1, Sme2.5_06113.1_g00004.1, Sme2.5_06125.1_g00005.1, Sme2.5_06145.1_g00001.1, Sme2.5_06147.1_g00002.1, Sme2.5_06147.1_g00003.1, Sme2.5_06160.1_g00005.1, Sme2.5_06187.1_g00002.1, Sme2.5_06189.1_g00003.1, Sme2.5_06232.1_g00004.1, Sme2.5_06240.1_g00004.1, Sme2.5_06250.1_g00003.1, Sme2.5_06314.1_g00002.1, Sme2.5_06314.1_g00004.1, Sme2.5_06334.1_g00005.1, Sme2.5_06335.1_g00001.1, Sme2.5_06349.1_g00005.1,
Sme2.5_06351.1_g00001.1, Sme2.5_06366.1_g00001.1, Sme2.5_06373.1_g00002.1, Sme2.5_06396.1_g00002.1, Sme2.5_06404.1_g00006.1, Sme2.5_06405.1_g00005.1, Sme2.5_06412.1_g00003.1, Sme2.5_06412.1_g00005.1, Sme2.5_06433.1_g00004.1, Sme2.5_06448.1_g00002.1, Sme2.5_06459.1_g00005.1, Sme2.5_06467.1_g00002.1, Sme2.5_06470.1_g00001.1, Sme2.5_06472.1_g00002.1, Sme2.5_06482.1_g00002.1, Sme2.5_06500.1_g00002.1, Sme2.5_06540.1_g00002.1, Sme2.5_06542.1_g00003.1, Sme2.5_06546.1_g00003.1, Sme2.5_06552.1_g00001.1, Sme2.5_06554.1_g00006.1, Sme2.5_06558.1_g00002.1, Sme2.5_06558.1_g00004.1, Sme2.5_06558.1_g00006.1, Sme2.5_06585.1_g00001.1,
Sme2.5_06589.1_g00009.1, Sme2.5_06594.1_g00003.1, Sme2.5_06625.1_g00003.1, Sme2.5_06625.1_g00004.1, Sme2.5_06637.1_g00005.1, Sme2.5_06675.1_g00003.1, Sme2.5_06686.1_g00003.1, Sme2.5_06693.1_g00003.1, Sme2.5_06729.1_g00003.1, Sme2.5_06755.1_g00003.1, Sme2.5_06769.1_g00002.1, Sme2.5_06771.1_g00002.1, Sme2.5_06786.1_g00009.1, Sme2.5_06800.1_g00002.1, Sme2.5_06810.1_g00004.1, Sme2.5_06834.1_g00003.1, Sme2.5_06837.1_g00002.1, Sme2.5_06893.1_g00003.1, Sme2.5_06895.1_g00005.1, Sme2.5_06898.1_g00005.1, Sme2.5_06911.1_g00004.1, Sme2.5_06925.1_g00003.1, Sme2.5_06972.1_g00004.1, Sme2.5_06986.1_g00003.1, Sme2.5_06986.1_g00005.1,
Sme2.5_06994.1_g00001.1, Sme2.5_07009.1_g00001.1, Sme2.5_07009.1_g00003.1, Sme2.5_07009.1_g00005.1, Sme2.5_07009.1_g00006.1, Sme2.5_07009.1_g00007.1, Sme2.5_07009.1_g00008.1, Sme2.5_07022.1_g00003.1, Sme2.5_07051.1_g00002.1, Sme2.5_07057.1_g00001.1, Sme2.5_07057.1_g00002.1, Sme2.5_07057.1_g00003.1, Sme2.5_07065.1_g00001.1, Sme2.5_07072.1_g00002.1, Sme2.5_07073.1_g00003.1, Sme2.5_07080.1_g00001.1, Sme2.5_07096.1_g00003.1, Sme2.5_07114.1_g00001.1, Sme2.5_07125.1_g00003.1, Sme2.5_07130.1_g00001.1, Sme2.5_07132.1_g00002.1, Sme2.5_07140.1_g00008.1, Sme2.5_07161.1_g00002.1, Sme2.5_07194.1_g00001.1, Sme2.5_07199.1_g00001.1,
Sme2.5_07203.1_g00004.1, Sme2.5_07210.1_g00007.1, Sme2.5_07224.1_g00002.1, Sme2.5_07231.1_g00001.1, Sme2.5_07239.1_g00002.1, Sme2.5_07245.1_g00001.1, Sme2.5_07245.1_g00003.1, Sme2.5_07252.1_g00002.1, Sme2.5_07257.1_g00007.1, Sme2.5_07261.1_g00002.1, Sme2.5_07271.1_g00003.1, Sme2.5_07276.1_g00002.1, Sme2.5_07291.1_g00001.1, Sme2.5_07331.1_g00004.1, Sme2.5_07336.1_g00001.1, Sme2.5_07358.1_g00005.1, Sme2.5_07365.1_g00003.1, Sme2.5_07380.1_g00003.1, Sme2.5_07384.1_g00001.1, Sme2.5_07389.1_g00005.1, Sme2.5_07391.1_g00004.1, Sme2.5_07398.1_g00003.1, Sme2.5_07406.1_g00002.1, Sme2.5_07436.1_g00004.1, Sme2.5_07447.1_g00001.1,
Sme2.5_07453.1_g00002.1, Sme2.5_07465.1_g00002.1, Sme2.5_07471.1_g00003.1, Sme2.5_07474.1_g00004.1, Sme2.5_07478.1_g00003.1, Sme2.5_07542.1_g00002.1, Sme2.5_07543.1_g00004.1, Sme2.5_07543.1_g00005.1, Sme2.5_07550.1_g00002.1, Sme2.5_07554.1_g00003.1, Sme2.5_07603.1_g00003.1, Sme2.5_07604.1_g00003.1, Sme2.5_07614.1_g00005.1, Sme2.5_07638.1_g00002.1, Sme2.5_07642.1_g00004.1, Sme2.5_07651.1_g00002.1, Sme2.5_07654.1_g00002.1, Sme2.5_07675.1_g00002.1, Sme2.5_07675.1_g00004.1, Sme2.5_07677.1_g00002.1, Sme2.5_07677.1_g00005.1, Sme2.5_07677.1_g00006.1, Sme2.5_07694.1_g00001.1, Sme2.5_07701.1_g00003.1, Sme2.5_07705.1_g00003.1,
Sme2.5_07714.1_g00006.1, Sme2.5_07746.1_g00001.1, Sme2.5_07776.1_g00003.1, Sme2.5_07790.1_g00006.1, Sme2.5_07790.1_g00007.1, Sme2.5_07792.1_g00003.1, Sme2.5_07804.1_g00001.1, Sme2.5_07835.1_g00003.1, Sme2.5_07841.1_g00002.1, Sme2.5_07864.1_g00002.1, Sme2.5_07865.1_g00004.1, Sme2.5_07871.1_g00003.1, Sme2.5_07939.1_g00001.1, Sme2.5_07939.1_g00004.1, Sme2.5_07949.1_g00002.1, Sme2.5_07953.1_g00001.1, Sme2.5_07953.1_g00002.1, Sme2.5_07966.1_g00007.1, Sme2.5_07966.1_g00008.1, Sme2.5_07969.1_g00002.1, Sme2.5_07974.1_g00003.1, Sme2.5_07976.1_g00002.1, Sme2.5_07996.1_g00001.1, Sme2.5_08006.1_g00001.1, Sme2.5_08017.1_g00002.1,
Sme2.5_08029.1_g00008.1, Sme2.5_08048.1_g00001.1, Sme2.5_08062.1_g00002.1, Sme2.5_08062.1_g00003.1, Sme2.5_08080.1_g00001.1, Sme2.5_08094.1_g00004.1, Sme2.5_08106.1_g00004.1, Sme2.5_08120.1_g00004.1, Sme2.5_08134.1_g00003.1, Sme2.5_08137.1_g00002.1, Sme2.5_08141.1_g00002.1, Sme2.5_08141.1_g00005.1, Sme2.5_08165.1_g00002.1, Sme2.5_08168.1_g00001.1, Sme2.5_08185.1_g00001.1, Sme2.5_08187.1_g00006.1, Sme2.5_08192.1_g00003.1, Sme2.5_08194.1_g00001.1, Sme2.5_08224.1_g00001.1, Sme2.5_08249.1_g00004.1, Sme2.5_08272.1_g00001.1, Sme2.5_08329.1_g00006.1, Sme2.5_08342.1_g00002.1, Sme2.5_08364.1_g00002.1, Sme2.5_08364.1_g00003.1,
Sme2.5_08393.1_g00001.1, Sme2.5_08411.1_g00002.1, Sme2.5_08425.1_g00003.1, Sme2.5_08472.1_g00001.1, Sme2.5_08486.1_g00001.1, Sme2.5_08486.1_g00003.1, Sme2.5_08503.1_g00002.1, Sme2.5_08507.1_g00004.1, Sme2.5_08511.1_g00001.1, Sme2.5_08518.1_g00004.1, Sme2.5_08528.1_g00001.1, Sme2.5_08531.1_g00003.1, Sme2.5_08541.1_g00001.1, Sme2.5_08550.1_g00003.1, Sme2.5_08561.1_g00003.1, Sme2.5_08574.1_g00002.1, Sme2.5_08600.1_g00003.1, Sme2.5_08625.1_g00001.1, Sme2.5_08658.1_g00001.1, Sme2.5_08667.1_g00002.1, Sme2.5_08667.1_g00003.1, Sme2.5_08667.1_g00004.1, Sme2.5_08692.1_g00002.1, Sme2.5_08731.1_g00002.1, Sme2.5_08744.1_g00004.1,
Sme2.5_08757.1_g00003.1, Sme2.5_08774.1_g00001.1, Sme2.5_08779.1_g00002.1, Sme2.5_08793.1_g00001.1, Sme2.5_08809.1_g00006.1, Sme2.5_08819.1_g00001.1, Sme2.5_08830.1_g00004.1, Sme2.5_08842.1_g00002.1, Sme2.5_08883.1_g00004.1, Sme2.5_08923.1_g00002.1, Sme2.5_08924.1_g00009.1, Sme2.5_08937.1_g00001.1, Sme2.5_08950.1_g00007.1, Sme2.5_08952.1_g00001.1, Sme2.5_08952.1_g00002.1, Sme2.5_08969.1_g00002.1, Sme2.5_08993.1_g00002.1, Sme2.5_08997.1_g00002.1, Sme2.5_09034.1_g00004.1, Sme2.5_09040.1_g00002.1, Sme2.5_09050.1_g00003.1, Sme2.5_09051.1_g00001.1, Sme2.5_09087.1_g00002.1, Sme2.5_09089.1_g00002.1, Sme2.5_09102.1_g00003.1,
Sme2.5_09105.1_g00002.1, Sme2.5_09133.1_g00003.1, Sme2.5_09134.1_g00001.1, Sme2.5_09138.1_g00001.1, Sme2.5_09181.1_g00003.1, Sme2.5_09186.1_g00001.1, Sme2.5_09191.1_g00002.1, Sme2.5_09201.1_g00003.1, Sme2.5_09236.1_g00001.1, Sme2.5_09311.1_g00001.1, Sme2.5_09320.1_g00001.1, Sme2.5_09320.1_g00002.1, Sme2.5_09320.1_g00003.1, Sme2.5_09327.1_g00001.1, Sme2.5_09332.1_g00002.1, Sme2.5_09343.1_g00002.1, Sme2.5_09377.1_g00002.1, Sme2.5_09383.1_g00001.1, Sme2.5_09397.1_g00002.1, Sme2.5_09413.1_g00002.1, Sme2.5_09419.1_g00004.1, Sme2.5_09447.1_g00001.1, Sme2.5_09455.1_g00002.1, Sme2.5_09462.1_g00005.1, Sme2.5_09516.1_g00001.1,
Sme2.5_09517.1_g00002.1, Sme2.5_09525.1_g00003.1, Sme2.5_09534.1_g00003.1, Sme2.5_09564.1_g00002.1, Sme2.5_09604.1_g00002.1, Sme2.5_09635.1_g00001.1, Sme2.5_09640.1_g00002.1, Sme2.5_09659.1_g00001.1, Sme2.5_09663.1_g00002.1, Sme2.5_09673.1_g00002.1, Sme2.5_09709.1_g00002.1, Sme2.5_09735.1_g00002.1, Sme2.5_09746.1_g00003.1, Sme2.5_09746.1_g00004.1, Sme2.5_09771.1_g00003.1, Sme2.5_09838.1_g00004.1, Sme2.5_09847.1_g00001.1, Sme2.5_09847.1_g00003.1, Sme2.5_09856.1_g00002.1, Sme2.5_09940.1_g00001.1, Sme2.5_09984.1_g00002.1, Sme2.5_10017.1_g00001.1, Sme2.5_10072.1_g00003.1, Sme2.5_10072.1_g00007.1, Sme2.5_10081.1_g00003.1,
Sme2.5_10084.1_g00005.1, Sme2.5_10093.1_g00001.1, Sme2.5_10120.1_g00002.1, Sme2.5_10145.1_g00004.1, Sme2.5_10149.1_g00002.1, Sme2.5_10151.1_g00003.1, Sme2.5_10169.1_g00001.1, Sme2.5_10193.1_g00002.1, Sme2.5_10214.1_g00004.1, Sme2.5_10233.1_g00001.1, Sme2.5_10242.1_g00004.1, Sme2.5_10242.1_g00005.1, Sme2.5_10249.1_g00001.1, Sme2.5_10258.1_g00002.1, Sme2.5_10288.1_g00002.1, Sme2.5_10312.1_g00001.1, Sme2.5_10335.1_g00002.1, Sme2.5_10370.1_g00001.1, Sme2.5_10391.1_g00001.1, Sme2.5_10391.1_g00002.1, Sme2.5_10391.1_g00003.1, Sme2.5_10391.1_g00004.1, Sme2.5_10400.1_g00001.1, Sme2.5_10407.1_g00004.1, Sme2.5_10431.1_g00001.1,
Sme2.5_10512.1_g00002.1, Sme2.5_10561.1_g00005.1, Sme2.5_10566.1_g00002.1, Sme2.5_10624.1_g00001.1, Sme2.5_10662.1_g00002.1, Sme2.5_10704.1_g00001.1, Sme2.5_10718.1_g00003.1, Sme2.5_10770.1_g00004.1, Sme2.5_10857.1_g00005.1, Sme2.5_10878.1_g00001.1, Sme2.5_10911.1_g00001.1, Sme2.5_10948.1_g00002.1, Sme2.5_10999.1_g00001.1, Sme2.5_11001.1_g00001.1, Sme2.5_11008.1_g00002.1, Sme2.5_11012.1_g00002.1, Sme2.5_11013.1_g00003.1, Sme2.5_11015.1_g00001.1, Sme2.5_11016.1_g00001.1, Sme2.5_11043.1_g00002.1, Sme2.5_11043.1_g00003.1, Sme2.5_11071.1_g00001.1, Sme2.5_11116.1_g00002.1, Sme2.5_11116.1_g00003.1, Sme2.5_11116.1_g00004.1,
Sme2.5_11117.1_g00001.1, Sme2.5_11129.1_g00002.1, Sme2.5_11134.1_g00001.1, Sme2.5_11142.1_g00003.1, Sme2.5_11153.1_g00002.1, Sme2.5_11155.1_g00003.1, Sme2.5_11174.1_g00004.1, Sme2.5_11220.1_g00004.1, Sme2.5_11228.1_g00001.1, Sme2.5_11228.1_g00002.1, Sme2.5_11230.1_g00001.1, Sme2.5_11236.1_g00002.1, Sme2.5_11250.1_g00001.1, Sme2.5_11255.1_g00001.1, Sme2.5_11256.1_g00003.1, Sme2.5_11257.1_g00002.1, Sme2.5_11299.1_g00001.1, Sme2.5_11331.1_g00001.1, Sme2.5_11342.1_g00001.1, Sme2.5_11350.1_g00003.1, Sme2.5_11370.1_g00002.1, Sme2.5_11379.1_g00005.1, Sme2.5_11379.1_g00006.1, Sme2.5_11444.1_g00003.1, Sme2.5_11445.1_g00004.1,
Sme2.5_11482.1_g00001.1, Sme2.5_11518.1_g00001.1, Sme2.5_11533.1_g00002.1, Sme2.5_11552.1_g00001.1, Sme2.5_11576.1_g00004.1, Sme2.5_11582.1_g00001.1, Sme2.5_11604.1_g00001.1, Sme2.5_11647.1_g00001.1, Sme2.5_11650.1_g00001.1, Sme2.5_11669.1_g00003.1, Sme2.5_11682.1_g00004.1, Sme2.5_11708.1_g00001.1, Sme2.5_11708.1_g00002.1, Sme2.5_11708.1_g00003.1, Sme2.5_11708.1_g00004.1, Sme2.5_11708.1_g00005.1, Sme2.5_11716.1_g00001.1, Sme2.5_11729.1_g00001.1, Sme2.5_11738.1_g00003.1, Sme2.5_11771.1_g00001.1, Sme2.5_11798.1_g00001.1, Sme2.5_11854.1_g00001.1, Sme2.5_11854.1_g00002.1, Sme2.5_11878.1_g00003.1, Sme2.5_11973.1_g00002.1,
Sme2.5_12029.1_g00003.1, Sme2.5_12042.1_g00001.1, Sme2.5_12063.1_g00001.1, Sme2.5_12063.1_g00002.1, Sme2.5_12100.1_g00001.1, Sme2.5_12134.1_g00001.1, Sme2.5_12140.1_g00003.1, Sme2.5_12140.1_g00004.1, Sme2.5_12145.1_g00002.1, Sme2.5_12188.1_g00001.1, Sme2.5_12210.1_g00001.1, Sme2.5_12257.1_g00001.1, Sme2.5_12273.1_g00001.1, Sme2.5_12298.1_g00002.1, Sme2.5_12307.1_g00001.1, Sme2.5_12311.1_g00002.1, Sme2.5_12313.1_g00002.1, Sme2.5_12331.1_g00002.1, Sme2.5_12347.1_g00002.1, Sme2.5_12360.1_g00002.1, Sme2.5_12365.1_g00001.1, Sme2.5_12378.1_g00001.1, Sme2.5_12390.1_g00002.1, Sme2.5_12418.1_g00002.1, Sme2.5_12422.1_g00001.1,
Sme2.5_12548.1_g00001.1, Sme2.5_12551.1_g00002.1, Sme2.5_12584.1_g00001.1, Sme2.5_12590.1_g00002.1, Sme2.5_12670.1_g00002.1, Sme2.5_12700.1_g00003.1, Sme2.5_12701.1_g00002.1, Sme2.5_12705.1_g00002.1, Sme2.5_12711.1_g00004.1, Sme2.5_12712.1_g00002.1, Sme2.5_12724.1_g00002.1, Sme2.5_12770.1_g00002.1, Sme2.5_12789.1_g00002.1, Sme2.5_12819.1_g00004.1, Sme2.5_12876.1_g00002.1, Sme2.5_12877.1_g00001.1, Sme2.5_12937.1_g00004.1, Sme2.5_12982.1_g00001.1, Sme2.5_13035.1_g00002.1, Sme2.5_13041.1_g00001.1, Sme2.5_13085.1_g00001.1, Sme2.5_13108.1_g00002.1, Sme2.5_13115.1_g00001.1, Sme2.5_13122.1_g00002.1, Sme2.5_13145.1_g00001.1,
Sme2.5_13200.1_g00001.1, Sme2.5_13206.1_g00001.1, Sme2.5_13214.1_g00001.1, Sme2.5_13227.1_g00001.1, Sme2.5_13252.1_g00003.1, Sme2.5_13270.1_g00003.1, Sme2.5_13287.1_g00001.1, Sme2.5_13314.1_g00001.1, Sme2.5_13330.1_g00001.1, Sme2.5_13340.1_g00003.1, Sme2.5_13349.1_g00001.1, Sme2.5_13370.1_g00002.1, Sme2.5_13394.1_g00001.1, Sme2.5_13442.1_g00001.1, Sme2.5_13457.1_g00003.1, Sme2.5_13470.1_g00001.1, Sme2.5_13535.1_g00004.1, Sme2.5_13551.1_g00002.1, Sme2.5_13590.1_g00002.1, Sme2.5_13590.1_g00003.1, Sme2.5_13610.1_g00002.1, Sme2.5_13619.1_g00002.1, Sme2.5_13644.1_g00002.1, Sme2.5_13730.1_g00002.1, Sme2.5_13795.1_g00001.1,
Sme2.5_13814.1_g00002.1, Sme2.5_13839.1_g00001.1, Sme2.5_13839.1_g00002.1, Sme2.5_13845.1_g00001.1, Sme2.5_13874.1_g00003.1, Sme2.5_13874.1_g00004.1, Sme2.5_13904.1_g00001.1, Sme2.5_13906.1_g00002.1, Sme2.5_13913.1_g00001.1, Sme2.5_13913.1_g00002.1, Sme2.5_13913.1_g00003.1, Sme2.5_13959.1_g00001.1, Sme2.5_13967.1_g00002.1, Sme2.5_13987.1_g00001.1, Sme2.5_13987.1_g00002.1, Sme2.5_13987.1_g00003.1, Sme2.5_13987.1_g00007.1, Sme2.5_13987.1_g00008.1, Sme2.5_13995.1_g00002.1, Sme2.5_14004.1_g00002.1, Sme2.5_14004.1_g00004.1, Sme2.5_14075.1_g00002.1, Sme2.5_14113.1_g00001.1, Sme2.5_14187.1_g00003.1, Sme2.5_14191.1_g00002.1,
Sme2.5_14211.1_g00001.1, Sme2.5_14240.1_g00001.1, Sme2.5_14247.1_g00001.1, Sme2.5_14247.1_g00002.1, Sme2.5_14257.1_g00002.1, Sme2.5_14325.1_g00001.1, Sme2.5_14375.1_g00002.1, Sme2.5_14385.1_g00001.1, Sme2.5_14436.1_g00004.1, Sme2.5_14466.1_g00001.1, Sme2.5_14471.1_g00001.1, Sme2.5_14533.1_g00001.1, Sme2.5_14565.1_g00001.1, Sme2.5_14574.1_g00001.1, Sme2.5_14623.1_g00002.1, Sme2.5_14658.1_g00002.1, Sme2.5_14740.1_g00001.1, Sme2.5_14748.1_g00002.1, Sme2.5_14804.1_g00001.1, Sme2.5_14804.1_g00002.1, Sme2.5_14804.1_g00003.1, Sme2.5_14804.1_g00004.1, Sme2.5_14804.1_g00005.1, Sme2.5_14804.1_g00006.1, Sme2.5_14807.1_g00003.1,
Sme2.5_14836.1_g00001.1, Sme2.5_14836.1_g00002.1, Sme2.5_14935.1_g00002.1, Sme2.5_14962.1_g00003.1, Sme2.5_14989.1_g00002.1, Sme2.5_15020.1_g00001.1, Sme2.5_15024.1_g00003.1, Sme2.5_15025.1_g00002.1, Sme2.5_15067.1_g00001.1, Sme2.5_15073.1_g00001.1, Sme2.5_15152.1_g00001.1, Sme2.5_15153.1_g00001.1, Sme2.5_15173.1_g00001.1, Sme2.5_15176.1_g00001.1, Sme2.5_15184.1_g00003.1, Sme2.5_15185.1_g00002.1, Sme2.5_15255.1_g00001.1, Sme2.5_15261.1_g00001.1, Sme2.5_15290.1_g00001.1, Sme2.5_15318.1_g00001.1, Sme2.5_15318.1_g00002.1, Sme2.5_15361.1_g00002.1, Sme2.5_15367.1_g00001.1, Sme2.5_15385.1_g00001.1, Sme2.5_15402.1_g00002.1,
Sme2.5_15453.1_g00001.1, Sme2.5_15495.1_g00001.1, Sme2.5_15503.1_g00001.1, Sme2.5_15516.1_g00001.1, Sme2.5_15526.1_g00001.1, Sme2.5_15527.1_g00001.1, Sme2.5_15592.1_g00001.1, Sme2.5_15592.1_g00004.1, Sme2.5_15628.1_g00001.1, Sme2.5_15628.1_g00002.1, Sme2.5_15660.1_g00001.1, Sme2.5_15810.1_g00001.1, Sme2.5_15810.1_g00002.1, Sme2.5_15810.1_g00003.1, Sme2.5_15815.1_g00001.1, Sme2.5_15907.1_g00002.1, Sme2.5_15946.1_g00002.1, Sme2.5_15979.1_g00002.1, Sme2.5_16036.1_g00001.1, Sme2.5_16115.1_g00001.1, Sme2.5_16118.1_g00003.1, Sme2.5_16150.1_g00001.1, Sme2.5_16150.1_g00003.1, Sme2.5_16150.1_g00004.1, Sme2.5_16150.1_g00005.1,
Sme2.5_16150.1_g00006.1, Sme2.5_16156.1_g00002.1, Sme2.5_16181.1_g00002.1, Sme2.5_16184.1_g00004.1, Sme2.5_16222.1_g00002.1, Sme2.5_16224.1_g00001.1, Sme2.5_16283.1_g00001.1, Sme2.5_16296.1_g00001.1, Sme2.5_16339.1_g00001.1, Sme2.5_16416.1_g00001.1, Sme2.5_16442.1_g00001.1, Sme2.5_16442.1_g00003.1, Sme2.5_16459.1_g00001.1, Sme2.5_16546.1_g00002.1, Sme2.5_16567.1_g00001.1, Sme2.5_16664.1_g00001.1, Sme2.5_16665.1_g00001.1, Sme2.5_16667.1_g00001.1, Sme2.5_16790.1_g00002.1, Sme2.5_16790.1_g00003.1, Sme2.5_16825.1_g00001.1, Sme2.5_16835.1_g00002.1, Sme2.5_16870.1_g00001.1, Sme2.5_16877.1_g00001.1, Sme2.5_16938.1_g00002.1,
Sme2.5_17008.1_g00001.1, Sme2.5_17071.1_g00001.1, Sme2.5_17090.1_g00001.1, Sme2.5_17192.1_g00001.1, Sme2.5_17209.1_g00001.1, Sme2.5_17325.1_g00003.1, Sme2.5_17326.1_g00001.1, Sme2.5_17355.1_g00001.1, Sme2.5_17387.1_g00001.1, Sme2.5_17387.1_g00002.1, Sme2.5_17533.1_g00001.1, Sme2.5_17538.1_g00001.1, Sme2.5_17538.1_g00002.1, Sme2.5_17554.1_g00002.1, Sme2.5_17642.1_g00001.1, Sme2.5_17655.1_g00002.1, Sme2.5_17710.1_g00002.1, Sme2.5_17749.1_g00001.1, Sme2.5_17749.1_g00002.1, Sme2.5_17749.1_g00005.1, Sme2.5_17791.1_g00001.1, Sme2.5_17813.1_g00002.1, Sme2.5_17853.1_g00001.1, Sme2.5_17853.1_g00002.1, Sme2.5_17965.1_g00001.1,
Sme2.5_18018.1_g00001.1, Sme2.5_18059.1_g00001.1, Sme2.5_18075.1_g00001.1, Sme2.5_18124.1_g00002.1, Sme2.5_18124.1_g00003.1, Sme2.5_18213.1_g00001.1, Sme2.5_18219.1_g00002.1, Sme2.5_18227.1_g00001.1, Sme2.5_18239.1_g00002.1, Sme2.5_18251.1_g00003.1, Sme2.5_18346.1_g00001.1, Sme2.5_18358.1_g00001.1, Sme2.5_18358.1_g00002.1, Sme2.5_18397.1_g00002.1, Sme2.5_18462.1_g00001.1, Sme2.5_18469.1_g00001.1, Sme2.5_18505.1_g00001.1, Sme2.5_18525.1_g00001.1, Sme2.5_18526.1_g00001.1, Sme2.5_18651.1_g00003.1, Sme2.5_18698.1_g00001.1, Sme2.5_18713.1_g00001.1, Sme2.5_18713.1_g00002.1, Sme2.5_18713.1_g00003.1, Sme2.5_18713.1_g00004.1,
Sme2.5_18742.1_g00001.1, Sme2.5_18742.1_g00002.1, Sme2.5_18754.1_g00001.1, Sme2.5_18790.1_g00001.1, Sme2.5_18790.1_g00002.1, Sme2.5_18802.1_g00001.1, Sme2.5_18863.1_g00001.1, Sme2.5_18869.1_g00001.1, Sme2.5_18870.1_g00001.1, Sme2.5_18889.1_g00001.1, Sme2.5_18889.1_g00002.1, Sme2.5_18898.1_g00002.1, Sme2.5_18940.1_g00003.1, Sme2.5_18941.1_g00001.1, Sme2.5_19003.1_g00001.1, Sme2.5_19039.1_g00002.1, Sme2.5_19049.1_g00001.1, Sme2.5_19077.1_g00001.1, Sme2.5_19099.1_g00001.1, Sme2.5_19215.1_g00002.1, Sme2.5_19389.1_g00001.1, Sme2.5_19454.1_g00001.1, Sme2.5_19535.1_g00001.1, Sme2.5_19683.1_g00001.1, Sme2.5_19734.1_g00001.1,
Sme2.5_19928.1_g00001.1, Sme2.5_19941.1_g00001.1, Sme2.5_20175.1_g00001.1, Sme2.5_20377.1_g00001.1, Sme2.5_20431.1_g00001.1, Sme2.5_20618.1_g00001.1, Sme2.5_20672.1_g00001.1, Sme2.5_20716.1_g00001.1, Sme2.5_20888.1_g00002.1, Sme2.5_20959.1_g00001.1, Sme2.5_21178.1_g00002.1, Sme2.5_21308.1_g00001.1, Sme2.5_21351.1_g00001.1, Sme2.5_21423.1_g00001.1, Sme2.5_21440.1_g00001.1, Sme2.5_21440.1_g00002.1, Sme2.5_21470.1_g00001.1, Sme2.5_21535.1_g00001.1, Sme2.5_21584.1_g00001.1, Sme2.5_21758.1_g00001.1, Sme2.5_21758.1_g00002.1, Sme2.5_22045.1_g00001.1, Sme2.5_22091.1_g00001.1, Sme2.5_22100.1_g00001.1, Sme2.5_22110.1_g00001.1,
Sme2.5_22210.1_g00002.1, Sme2.5_22267.1_g00001.1, Sme2.5_22727.1_g00002.1, Sme2.5_22734.1_g00001.1, Sme2.5_22889.1_g00001.1, Sme2.5_22889.1_g00002.1, Sme2.5_22990.1_g00001.1, Sme2.5_23068.1_g00001.1, Sme2.5_23101.1_g00001.1, Sme2.5_23226.1_g00001.1, Sme2.5_23227.1_g00002.1, Sme2.5_23227.1_g00003.1, Sme2.5_23246.1_g00001.1, Sme2.5_23247.1_g00001.1, Sme2.5_23352.1_g00001.1, Sme2.5_23402.1_g00001.1, Sme2.5_23468.1_g00001.1, Sme2.5_23691.1_g00001.1, Sme2.5_23700.1_g00001.1, Sme2.5_23837.1_g00001.1, Sme2.5_24021.1_g00001.1, Sme2.5_24172.1_g00001.1, Sme2.5_24514.1_g00001.1, Sme2.5_24753.1_g00001.1, Sme2.5_24767.1_g00001.1,
Sme2.5_24831.1_g00001.1, Sme2.5_24834.1_g00001.1, Sme2.5_24850.1_g00001.1, Sme2.5_24868.1_g00001.1, Sme2.5_24927.1_g00001.1, Sme2.5_24983.1_g00001.1, Sme2.5_25109.1_g00001.1, Sme2.5_25497.1_g00001.1, Sme2.5_25594.1_g00001.1, Sme2.5_25594.1_g00002.1, Sme2.5_25779.1_g00001.1, Sme2.5_26316.1_g00001.1, Sme2.5_26443.1_g00001.1, Sme2.5_26635.1_g00001.1, Sme2.5_26724.1_g00001.1, Sme2.5_26756.1_g00001.1, Sme2.5_27277.1_g00001.1, Sme2.5_27559.1_g00001.1, Sme2.5_27641.1_g00001.1, Sme2.5_27875.1_g00001.1, Sme2.5_27928.1_g00001.1, Sme2.5_28014.1_g00001.1, Sme2.5_28064.1_g00001.1, Sme2.5_28079.1_g00001.1, Sme2.5_28195.1_g00001.1,
Sme2.5_28231.1_g00001.1, Sme2.5_28424.1_g00001.1, Sme2.5_28578.1_g00001.1, Sme2.5_28655.1_g00001.1, Sme2.5_28682.1_g00001.1, Sme2.5_28704.1_g00001.1, Sme2.5_28771.1_g00001.1, Sme2.5_28772.1_g00001.1, Sme2.5_28814.1_g00001.1, Sme2.5_29109.1_g00001.1, Sme2.5_29219.1_g00001.1, Sme2.5_29402.1_g00001.1, Sme2.5_29444.1_g00001.1, Sme2.5_29528.1_g00001.1, Sme2.5_29928.1_g00001.1, Sme2.5_30280.1_g00001.1, Sme2.5_30361.1_g00001.1, Sme2.5_32778.1_g00001.1, Sme2.5_33123.1_g00001.1, Sme2.5_33206.1_g00001.1, Sme2.5_33253.1_g00001.1, Sme2.5_33849.1_g00001.1
